UMP biosynthesis via salvage pathway in Porphyromonas gulae

Class: Pyrimidine metabolism. Proteins placed by automatic annotation (unreviewed entries).

Sub-pathway: UMP from uridine
Step 1 of 1: uridine/cytidine kinase (EC 2.7.1.48). Genes: udk (HR15_09240, A0A099X102)
  uridine + ATP = UMP + ADP + H(+) [RHEA:16825]
  cytidine + ATP = CMP + ADP + H(+) [RHEA:24674]
